Mycobactin biosynthesis in Gordonia malaquae NBRC 108250

Class: Siderophore biosynthesis. Proteins placed by automatic annotation (unreviewed entries).

Other members. Genes: GM1_002_01440 (M3T9R8), GM1_004_01860 (M3TBK0), GM1_002_01430 (M3UG15), GM1_004_01850 (M3UHC6), GM1_017_00840 (M3UL61), GM1_002_01560 (M3V9R4)
